Organism: Zunongwangia atlantica 22II14-10F7. Proteins placed by automatic annotation (unreviewed entries).

Sub-pathway: L-glutamate from L-proline
Step 2 of 2: L-glutamate gamma-semialdehyde dehydrogenase (EC 1.2.1.88). Genes: IIF7_06581 (A0A1Y1T6J8)
  L-glutamate 5-semialdehyde + NAD(+) + H2O = L-glutamate + NADH + 2 H(+) [RHEA:30235]

Pathway: L-proline degradation into L-glutamate (amino-acid degradation) in Zunongwangia atlantica 22II14-10F7.
